# Xylene degradation - Companilactobacillus futsaii
KEGG pathway lft00622
Organism: Companilactobacillus futsaii (Prokaryotes > Bacteria > Bacilli > Companilactobacillus)
Derived from the reference map by orthology, which does not show that the pathway is active here.
Class: Metabolism > Xenobiotics biodegradation and metabolism

Reactions:
- 4-Methylbenzyl alcohol => p-Tolualdehyde. 4-Methylbenzyl alcohol + NAD+ <=> p-Tolualdehyde + NADH + H+ (R05282, EC 1.1.1.90). Catalysed by aryl-alcohol dehydrogenase: FG051_06790.
- 2-Methylbenzyl alcohol => 2-Methylbenzaldehyde. 2-Methylbenzyl alcohol + NAD+ <=> 2-Methylbenzaldehyde + NADH + H+ (R05348, EC 1.1.1.90). Catalysed by aryl-alcohol dehydrogenase: FG051_06790.
- 3-Methylbenzyl alcohol => 3-Methylbenzaldehyde. 3-Methylbenzyl alcohol + NAD+ <=> 3-Methylbenzaldehyde + NADH + H+ (R05347, EC 1.1.1.90). Catalysed by aryl-alcohol dehydrogenase: FG051_06790.
- 2-Hydroxy-5-methyl-cis,cis-muconate <=> 2-Oxo-5-methyl-cis-muconate (R05389, EC 5.3.2.6). Catalysed by 4-oxalocrotonate tautomerase: FG051_06170.
